Butanoate metabolism in Bombilactobacillus bombi

Class: Lipid metabolism. Proteins placed by automatic annotation (unreviewed entries).

Other members. Genes: DS831_06660 (A0A417ZF00)
